phaeogem Pleurocladia lacustris: formaldehyde assimilation III (dihydroxyacetone cycle)
Organism: Pleurocladia lacustris
11 reactions and 53 genes.

1. 1,6-Diphosphofructose aldolase (F16ALDOLASE-RXN)
   β-D-fructofuranose 1,6-bisphosphate <-> D-glyceraldehyde 3-phosphate + glycerone phosphate  (cytosol)
   Genes: (P_lacustris_contig1196_1465_1 and P_lacustris_contig14_2769_1) or (P_lacustris_contig54_11829_1) or (P_lacustris_contig53_11706_1) or (P_lacustris_contig524_11636_1) or (P_lacustris_contig287_8314_1) or (P_lacustris_contig28_8202_1) or (P_lacustris_contig350_9304_1) or (P_lacustris_contig698_13565_1) or (P_lacustris_contig524_11637_1) or (P_lacustris_contig14_2769_1) or (P_lacustris_contig524_11636_1 and P_lacustris_contig524_11637_1) or (P_lacustris_contig1196_1465_1)

2. D-Glyceraldehyde-3-phosphate ketol-isomerase (TRIOSEPISOMERIZATION-RXN)
   D-glyceraldehyde 3-phosphate <-> glycerone phosphate  (cytosol)
   Genes: (P_lacustris_contig216_6355_1) or (P_lacustris_contig2_5689_1) or (P_lacustris_contig370_9589_1) or (P_lacustris_contig572_12183_1) or (P_lacustris_contig1020_287_1 and P_lacustris_contig1932_5417_1 and P_lacustris_contig648_13051_1) or (P_lacustris_contig307_8621_1 and P_lacustris_contig550_11933_1)

3. Sedoheptulose-7-phosphate:D-glyceraldehyde-3-phosphate (1TRANSKETO-RXN)
   D-sedoheptulose 7-phosphate + D-glyceraldehyde 3-phosphate <-> D-ribose 5-phosphate + D-xylulose 5-phosphate  (cytosol)
   Genes: (P_lacustris_contig1117_957_1) or (P_lacustris_contig162_4000_1) or (P_lacustris_contig230_6887_1) or (P_lacustris_contig544_11872_1) or (P_lacustris_contig170_4439_1)

4. D-Ribose-5-phosphate ketol-isomerase (RIB5PISOM-RXN)
   D-ribose 5-phosphate <-> D-ribulose 5-phosphate  (cytosol)
   Genes: (P_lacustris_contig330_9018_1) or (P_lacustris_contig75_14117_1) or (P_lacustris_contig212_6217_1)

5. D-Ribulose-5-phosphate 3-epimerase (RIBULP3EPIM-RXN)
   D-ribulose 5-phosphate <-> D-xylulose 5-phosphate  (cytosol)
   Genes: (P_lacustris_contig308_8647_1) or (P_lacustris_contig823_14785_1) or (P_lacustris_contig823_14785_1 and P_lacustris_contig823_14786_1) or (P_lacustris_contig324_8921_1) or (P_lacustris_contig823_14786_1)

6. D-Fructose 6-phosphate:D-glyceraldehyde-3-phosphate glycolaldehyde transferase (2TRANSKETO-RXN)
   D-erythrose 4-phosphate + D-xylulose 5-phosphate <-> β-D-fructofuranose 6-phosphate + D-glyceraldehyde 3-phosphate  (cytosol)
   Genes: (P_lacustris_contig162_4000_1) or (P_lacustris_contig1117_957_1) or (P_lacustris_contig230_6887_1) or (P_lacustris_contig544_11872_1) or (P_lacustris_contig170_4439_1)

7. Sedoheptulose-7-phosphate:D-glyceraldehyde-3-phosphate (TRANSALDOL-RXN)
   D-sedoheptulose 7-phosphate + D-glyceraldehyde 3-phosphate <-> β-D-fructofuranose 6-phosphate + D-erythrose 4-phosphate  (cytosol)
   Genes: (P_lacustris_contig1764_4698_1) or (P_lacustris_contig171_4474_1)

8. D-Glyceraldehyde-3-phosphate:NAD+ oxidoreductase(phosphorylating) (GAPOXNPHOSPHN-RXN)
   D-glyceraldehyde 3-phosphate + phosphate + NAD+ <-> H+ + 3-phospho-D-glyceroyl phosphate + NADH  (cytosol)
   Genes: (P_lacustris_contig370_9589_1) or (P_lacustris_contig1279_2009_1) or (P_lacustris_contig224_6643_1) or (P_lacustris_contig1031_361_1) or (P_lacustris_contig572_12183_1) or (P_lacustris_contig370_9589_1 and P_lacustris_contig2217_6588_1) or (P_lacustris_contig370_9588_1) or (P_lacustris_contig2217_6588_1) or (P_lacustris_contig1031_362_1)

9. ATP:3-phospho-D-glycerate 1-phosphotransferase (PHOSGLYPHOS-RXN)
   3-phospho-D-glycerate + ATP <-> 3-phospho-D-glyceroyl phosphate + ADP  (cytosol)
   Genes: (P_lacustris_contig1932_5417_1) or (P_lacustris_contig1553_3658_1) or (P_lacustris_contig550_11933_1) or (P_lacustris_contig469_10919_1) or (P_lacustris_contig430_10430_1) or (P_lacustris_contig307_8621_1) or (P_lacustris_contig52_11597_1) or (P_lacustris_contig307_8621_1 and P_lacustris_contig550_11933_1) or (P_lacustris_contig1020_287_1 and P_lacustris_contig1932_5417_1 and P_lacustris_contig648_13051_1) or (P_lacustris_contig1020_287_1) or (P_lacustris_contig76_14199_1) or (P_lacustris_contig648_13051_1)

10. D-fructose 1,6-diphosphatase (F16BDEPHOS-RXN)
   β-D-fructofuranose 1,6-bisphosphate + H2O -> β-D-fructofuranose 6-phosphate + phosphate  (cytosol)
   Genes: (P_lacustris_contig821_14771_1) or (P_lacustris_contig1363_2575_1) or (P_lacustris_contig1403_2833_1) or (P_lacustris_contig687_13464_1) or (P_lacustris_contig1232_1719_1) or (P_lacustris_contig519_11570_1) or (P_lacustris_contig715_13772_1) or (P_lacustris_contig1496_3338_1) or (P_lacustris_contig519_11570_1 and P_lacustris_contig1496_3338_1 and P_lacustris_contig1232_1719_1 and P_lacustris_contig1403_2833_1)

11. ATP:glycerone phosphotransferase (GLYCERONE-KINASE-RXN)
   dihydroxyacetone + ATP -> H+ + glycerone phosphate + ADP  (cytosol)
   Genes: P_lacustris_contig546_11891_1

Genes: P_lacustris_contig1117_957_1, P_lacustris_contig162_4000_1, P_lacustris_contig230_6887_1, P_lacustris_contig544_11872_1, P_lacustris_contig170_4439_1, P_lacustris_contig1196_1465_1, P_lacustris_contig14_2769_1, P_lacustris_contig54_11829_1, P_lacustris_contig53_11706_1, P_lacustris_contig524_11636_1, P_lacustris_contig287_8314_1, P_lacustris_contig28_8202_1, P_lacustris_contig350_9304_1, P_lacustris_contig698_13565_1, P_lacustris_contig524_11637_1, P_lacustris_contig821_14771_1, P_lacustris_contig1363_2575_1, P_lacustris_contig1403_2833_1, P_lacustris_contig687_13464_1, P_lacustris_contig1232_1719_1, P_lacustris_contig519_11570_1, P_lacustris_contig715_13772_1, P_lacustris_contig1496_3338_1, P_lacustris_contig370_9589_1, P_lacustris_contig1279_2009_1, P_lacustris_contig224_6643_1, P_lacustris_contig1031_361_1, P_lacustris_contig572_12183_1, P_lacustris_contig2217_6588_1, P_lacustris_contig370_9588_1, P_lacustris_contig1031_362_1, P_lacustris_contig546_11891_1, P_lacustris_contig1932_5417_1, P_lacustris_contig1553_3658_1, P_lacustris_contig550_11933_1, P_lacustris_contig469_10919_1, P_lacustris_contig430_10430_1, P_lacustris_contig307_8621_1, P_lacustris_contig52_11597_1, P_lacustris_contig1020_287_1, P_lacustris_contig648_13051_1, P_lacustris_contig76_14199_1, P_lacustris_contig330_9018_1, P_lacustris_contig75_14117_1, P_lacustris_contig212_6217_1, P_lacustris_contig308_8647_1, P_lacustris_contig823_14785_1, P_lacustris_contig823_14786_1, P_lacustris_contig324_8921_1, P_lacustris_contig1764_4698_1, P_lacustris_contig171_4474_1, P_lacustris_contig216_6355_1, P_lacustris_contig2_5689_1